Organism: Asparagus officinalis
Source: MapMan bin assignment (PLAZA 5.0)

Genes assigned to this bin (2):
- evm.TU.AsparagusV1_02.799.V1.1
- evm.TU.AsparagusV1_10.1716.V1.1

MapMan bin: Cell cycle organisation > organelle division > plastid division > FtsZ prokaryotic-tubulin filaments > component FtsZ2
Identifier: 13.6.1.1.2
Parent bin: Cell cycle organisation > organelle division > plastid division > FtsZ prokaryotic-tubulin filaments
